A KEGG organism pathway
Organism: Cuniculiplasma divulgatum (Prokaryotes > Archaea > Thermoplasmatota > Cuniculiplasma)
Derived from the reference map by orthology, which does not show that the pathway is active here.

[Reaction sequence 1]
Step 1: Oxaloacetate + Acetyl-CoA <=> Citrate. Citrate + CoA <=> Acetyl-CoA + H2O + Oxaloacetate (R00351, EC 2.3.3.1, 2.3.3.5). Catalysed by citrate synthase: CPM_0176, CPM_1891.
Step 2: Citrate <=> Isocitrate. Citrate <=> cis-Aconitate + H2O (R01325, EC 4.2.1.3). Catalysed by aconitate hydratase: CPM_0277. Then: Isocitrate <=> cis-Aconitate + H2O (R01900, EC 4.2.1.3). Catalysed by aconitate hydratase: CPM_0277. Alternatively: Citrate <=> Isocitrate (R01324, EC 4.2.1.3). Catalysed by aconitate hydratase: CPM_0277.
Step 3: Isocitrate => 2-Oxoglutarate. Isocitrate + NADP+ <=> Oxalosuccinate + NADPH + H+ (R01899, EC 1.1.1.42). Catalysed by isocitrate dehydrogenase: CPM_0214. Then: Oxalosuccinate <=> 2-Oxoglutarate + CO2 (R00268, EC 1.1.1.42). Catalysed by isocitrate dehydrogenase: CPM_0214. Alternatively: Isocitrate + NADP+ <=> 2-Oxoglutarate + CO2 + NADPH + H+ (R00267, EC 1.1.1.42). Catalysed by isocitrate dehydrogenase: CPM_0214.

[Reaction sequence 2]
Step 1: Pyruvate + Thiamin diphosphate => 2-(alpha-Hydroxyethyl)thiamine diphosphate. Pyruvate + Thiamin diphosphate <=> 2-(alpha-Hydroxyethyl)thiamine diphosphate + CO2 (R00014, EC 1.2.4.1). Catalysed by pyruvate dehydrogenase E1 component subunit alpha: CPM_0222; pyruvate dehydrogenase E1 component subunit beta: CPM_0221.
Step 2: 2-(alpha-Hydroxyethyl)thiamine diphosphate + Enzyme N6-(lipoyl)lysine <=> [Dihydrolipoyllysine-residue acetyltransferase] S-acetyldihydrolipoyllysine + Thiamin diphosphate (R03270, EC 1.2.4.1). Catalysed by pyruvate dehydrogenase E1 component subunit alpha: CPM_0222; pyruvate dehydrogenase E1 component subunit beta: CPM_0221.
Step 3: [Dihydrolipoyllysine-residue acetyltransferase] S-acetyldihydrolipoyllysine <=> Acetyl-CoA + Enzyme N6-(dihydrolipoyl)lysine. Acetyl-CoA + Enzyme N6-(dihydrolipoyl)lysine <=> CoA + [Dihydrolipoyllysine-residue acetyltransferase] S-acetyldihydrolipoyllysine (R02569, EC 2.3.1.12). Catalysed by pyruvate dehydrogenase E2 component (dihydrolipoyllysine-residue acetyltransferase): CPM_0220.
  Alternative to steps 1-3: Pyruvate => Acetyl-CoA. Pyruvate + CoA + NAD+ <=> Acetyl-CoA + CO2 + NADH + H+ (R00209, EC 1.2.1.104). Catalysed by pyruvate dehydrogenase E1 component subunit alpha: CPM_0222; pyruvate dehydrogenase E1 component subunit beta: CPM_0221; dihydrolipoyl dehydrogenase: CPM_0087, CPM_0219; pyruvate dehydrogenase E2 component (dihydrolipoyllysine-residue acetyltransferase): CPM_0220. Alternatively: 2 Reduced ferredoxin + Acetyl-CoA + CO2 + 2 H+ <=> 2 Oxidized ferredoxin + Pyruvate + CoA (R01196, EC 1.2.7.11). Catalysed by 2-oxoglutarate/2-oxoacid ferredoxin oxidoreductase subunit alpha: CPM_0252, CPM_1378; 2-oxoglutarate/2-oxoacid ferredoxin oxidoreductase subunit beta: CPM_0253, CPM_1377.
Step 4: Enzyme N6-(dihydrolipoyl)lysine <=> Enzyme N6-(lipoyl)lysine. Enzyme N6-(dihydrolipoyl)lysine + NAD+ <=> Enzyme N6-(lipoyl)lysine + NADH + H+ (R07618, EC 1.8.1.4). Catalysed by dihydrolipoyl dehydrogenase: CPM_0087, CPM_0219.

[Reaction sequence 3 (genes listed for only part of it)]
Step 1: Acetyl-CoA + Oxaloacetate <=> Citrate. Reaction R00351 (CPM_0176, CPM_1891), as in step 1 of reaction sequence 1.
Step 2: Citrate <=> Isocitrate. Reaction R01325 (CPM_0277), as in step 2 of reaction sequence 1. Then: Reaction R01900 (CPM_0277), as in step 2 of reaction sequence 1. Alternatively: Reaction R01324 (CPM_0277), as in step 2 of reaction sequence 1.
Step 3: Isocitrate => 2-Oxoglutarate. Reaction R01899 (CPM_0214), as in step 3 of reaction sequence 1. Then: Reaction R00268 (CPM_0214), as in step 3 of reaction sequence 1. Alternatively: Reaction R00267 (CPM_0214), as in step 3 of reaction sequence 1.
Step 4: 2-Oxoglutarate + Enzyme N6-(lipoyl)lysine => [Dihydrolipoyllysine-residue succinyltransferase] S-succinyldihydrolipoyllysine. Reaction R00621 then R03316 or R01700. No gene is listed for this step.
Step 5: [Dihydrolipoyllysine-residue succinyltransferase] S-succinyldihydrolipoyllysine <=> Succinyl-CoA + Enzyme N6-(dihydrolipoyl)lysine. Reaction R02570. No gene is listed for this step.
Step 6: Enzyme N6-(dihydrolipoyl)lysine <=> Enzyme N6-(lipoyl)lysine. Reaction R07618 (CPM_0087, CPM_0219), as in step 4 of reaction sequence 2.
  Alternative to steps 4-5: 2-Oxoglutarate <=> Succinyl-CoA. 2 Reduced ferredoxin + Succinyl-CoA + CO2 + 2 H+ <=> 2 Oxidized ferredoxin + 2-Oxoglutarate + CoA (R01197, EC 1.2.7.11, 1.2.7.3). Catalysed by 2-oxoglutarate/2-oxoacid ferredoxin oxidoreductase subunit alpha: CPM_0252, CPM_1378; 2-oxoglutarate/2-oxoacid ferredoxin oxidoreductase subunit beta: CPM_0253, CPM_1377.
Step 7: Succinyl-CoA <=> Succinate. ATP + Succinate + CoA <=> ADP + Orthophosphate + Succinyl-CoA (R00405, EC 6.2.1.5). Catalysed by succinyl-CoA synthetase alpha subunit: CPM_1357; succinyl-CoA synthetase beta subunit: CPM_1358.
Step 8: Succinate <=> Fumarate. Quinone + Succinate <=> Hydroquinone + Fumarate (R02164, EC 1.3.5.1). Catalysed by succinate dehydrogenase flavoprotein subunit: CPM_0458; succinate dehydrogenase iron-sulfur subunit: CPM_0459.
Step 9: Fumarate <=> (S)-Malate. Reaction R01082. No gene is listed for this step.
Step 10: (S)-Malate <=> Oxaloacetate. (S)-Malate + NAD+ <=> Oxaloacetate + NADH + H+ (R00342, EC 1.1.1.37). Catalysed by malate dehydrogenase: CPM_0403.

[Further reactions]
  Oxaloacetate => Phosphoenolpyruvate. GTP + Oxaloacetate <=> GDP + Phosphoenolpyruvate + CO2 (R00431, EC 4.1.1.32). Catalysed by phosphoenolpyruvate carboxykinase (GTP): CPM_1336.
  Oxaloacetate => Phosphoenolpyruvate. ITP + Oxaloacetate <=> IDP + Phosphoenolpyruvate + CO2 (R00726, EC 4.1.1.32). Catalysed by phosphoenolpyruvate carboxykinase (GTP): CPM_1336.

The pathway described above: Citrate cycle (TCA cycle) - Cuniculiplasma divulgatum
KEGG pathway cdiv00020
Class: Metabolism > Carbohydrate metabolism

[Modules complete in this genome]
  Citrate cycle, first carbon oxidation, oxaloacetate => 2-oxoglutarate (M00010)
  Gluconeogenesis, oxaloacetate => fructose-6P (M00003)
  Pyruvate oxidation, pyruvate => acetyl-CoA (M00307)
